A KEGG organism pathway
Organism: Pseudorhodobacter turbinis (Prokaryotes > Bacteria > Alphaproteobacteria > Pseudorhodobacter)
The steps and any description are KEGG's general ones. This genome's genes are matched to them by orthology.

Genes:
- rpoB (EOK75_05570): DNA-directed RNA polymerase subunit beta [K03043; EC 2.7.7.6]
- rpoC (EOK75_05565): DNA-directed RNA polymerase subunit beta' [K03046; EC 2.7.7.6]
- EOK75_05415: DNA-directed RNA polymerase subunit alpha [K03040; EC 2.7.7.6]
- EOK75_15260: DNA-directed RNA polymerase subunit omega [K03060; EC 2.7.7.6]

Name of this pathway: RNA polymerase - Pseudorhodobacter turbinis
KEGG pathway pseb03020
Class: Genetic Information Processing > Transcription
